Leukotriene B4 biosynthesis in Clarias magur

Class: Lipid metabolism. Proteins placed by automatic annotation (unreviewed entries).

Member: leukotriene-A4 hydrolase (EC 3.3.2.6). Genes: lta4h (DAT39_010506, A0A8J4TQU9)
  leukotriene A4 + H2O = leukotriene B4 [RHEA:22324]
